Phosphatidylinositol 4-phosphate 5-kinase type-1 alpha (PIP Kinase, ppk-1, UniProt O01759)

Organism: Caenorhabditis elegans

Reactions catalysed
PIP(18:1(9Z)/16:0) + Adenosine triphosphate => PIP2(16:0/18:1(9Z)) + Adenosine diphosphate
PIP2(16:0/18:1(9Z)) + Adenosine triphosphate => PIP3(16:0/18:1(9Z)) + Adenosine diphosphate
PIP[4'](16:0/18:1(9Z)) + Adenosine triphosphate => PIP2[4,5](16:0/18:1(9Z))  + Adenosine diphosphate
PI(16:0/18:1(9Z)) + Adenosine triphosphate => PIP[5'](16:0/18:1(9Z)) + Adenosine diphosphate